MapMan bin: Cell wall organisation > cutin and suberin > cuticular lipid formation > fatty acyl omega-hydroxylase (CYP86A)
Species: Lolium perenne
Database: MapMan bin assignment (PLAZA 5.0)
Identifier: 21.9.1.1
Parent bin: Cell wall organisation > cutin and suberin > cuticular lipid formation

Genes assigned to this bin (3):
- V3.Lp_chr3_0G20844
- V3.Lp_chr6_0G13132
- V3.Lp_scaffold_6599G2
